L-methionine biosynthesis via salvage pathway in Oceanithermus profundus DSM 14977

Class: Amino-acid biosynthesis. Proteins placed by automatic annotation (unreviewed entries).

Sub-pathway: L-methionine from S-methyl-5-thio-alpha-D-ribose 1-phosphate
Step 1 of 6: S-methyl-5-thioribose-1-phosphate isomerase (EC 5.3.1.23). Genes: mtnA (Ocepr_0368, E4U607), mtnA (Ocepr_2189, E4UAD3)
  5-(methylsulfanyl)-alpha-D-ribose 1-phosphate = 5-(methylsulfanyl)-D-ribulose 1-phosphate [RHEA:19989]

Not placed at a step:
Other members. Genes: Ocepr_1940 (E4UA15)
